A KEGG organism pathway
Organism: Cryptotermes secundus (drywood termite) (Eukaryotes > Animals > Insects > other Insecta)
The steps and any description are KEGG's general ones. This genome's genes are matched to them by orthology.

## Genes
  111873780: aladin [K14320]
  111871964: nucleoporin NUP42 [K14321]
  Gle1 (111866282): nucleoporin GLE1 [K18723]
  Dbp80 (111863137): DEAD-box helicase Dbp80 [K18655; EC 5.6.2.7]
  Rae1 (111863519): mRNA export factor [K14298]
  Nup98-96 (111873755): nuclear pore complex protein Nup98-Nup96 isoform X1 [K14297]
  Nup214 (111865191): nuclear pore complex protein Nup214 isoform X1 [K14317]
  mbo (111874361): nuclear pore complex protein Nup88 isoform X1 [K14318]
  Nup358 (111872234): E3 SUMO-protein ligase RanBP2 isoform X1 [K12172; EC 2.3.2.-]
  RanGAP (111873933): ran GTPase-activating protein 1 [K14319]
  lwr (111865423): SUMO-conjugating enzyme UBC9-A [K10577]
  Sumo (111861822): small ubiquitin-related modifier 3 isoform X1 [K12160]
  111875032: small ubiquitin-related modifier isoform X1 [K12160]
  Nup160 (111872503): nuclear pore complex protein Nup160 homolog [K14303]
  Nup75 (111868758): nuclear pore complex protein Nup85 [K14304]
  Sec13 (111863379): protein SEC13 homolog [K14004]
  Nup107 (111864733): nuclear pore complex protein Nup107 [K14301]
  Nup133 (111862444): nuclear pore complex protein Nup133 [K14300]
  Nup43 (111874250): nucleoporin Nup43 isoform X1 [K14305]
  Nup37 (111869782): nucleoporin Nup37 [K14302]
  Elys (111866915): protein ELYS [K25129]
  Nup62 (111871812): nuclear pore glycoprotein p62 [K14306]
  111863417: nuclear pore complex protein Nup58 isoform X1 [K14307]
  111874871: nucleoporin p58/p45 isoform X1 [K14307]
  111867358: probable nucleoporin Nup54 [K14308]
  111874923: nucleoporin p54 [K14308]
  Nup205 (111865806): nuclear pore complex protein Nup205 isoform X1 [K14310]
  Nup188 (111867188): nucleoporin NUP188 homolog [K14311]
  Nup154 (111863985): nuclear pore complex protein Nup154 isoform X1 [K14312]
  111868578: nuclear pore complex protein Nup93 [K14309]
  Nup35 (111865709): nucleoporin NUP35 [K14313]
  Ndc1 (111868928): nucleoporin NDC1 [K14315]
  Gp210 (111875774): nuclear pore membrane glycoprotein 210 [K14314]
  Kr-h2 (111863669): Krueppel homolog 2 isoform X1 [K20724]
  Mgtor (111869489): nucleoprotein TPR isoform X1 [K09291]
  Nup50 (111863776): nuclear pore complex protein Nup50 isoform X1 [K14295]
  Nup153 (111864827): nuclear pore complex protein Nup153 isoform X1 [K14296]
  111864976: importin subunit alpha-1 [K15043]
  111870303: importin subunit alpha-1 [K15043]
  111862150: importin subunit alpha-3 [K23583]
  111867007: importin subunit alpha-6 [K15042]
  Fs(2)Ket (111861328): importin subunit beta-1 isoform X1 [K14293]
  Tnpo (111873613): transportin-1 [K18752]
  Tnpo-SR (111862077): transportin-3 isoform X1 [K15436]
  111864980: importin-4 [K20221]
  111873222: importin-4 [K20221]
  Karybeta3 (111866800): importin-5 [K20222]
  msk (111868074): importin-7 isoform X1 [K20223]
  Ipo9 (111863408): importin-9 isoform X1 [K20224]
  Impbeta11 (111864424): importin-11 [K25201]
  cdm (111865798): importin-13 isoform X1 [K25202]
  Snup (111861634): snurportin-1 [K13151]
  emb (111862693): exportin-1 [K14290]
  Cse1 (111875566): exportin-2 [K18423]
  111873164: exportin-T isoform X1 [K14288]
  111874049: exportin-4 [K25203]
  Ranbp21 (111869755): exportin-5 [K14289]
  ebo (111870648): exportin-6 isoform X1 [K25204]
  Ranbp16 (111861979): exportin-7 isoform X1 [K18460]
  Ran (111867160): GTP-binding nuclear protein Ran [K07936]
  111866807: elongation factor 1-alpha [K03231]
  111866821: elongation factor 1-alpha [K03231]
  Phax (111866987): phosphorylated adapter RNA export protein [K14291]
  Cbp80 (111865576): nuclear cap-binding protein subunit 1 [K12882]
  Cbp20 (111875014): nuclear cap-binding protein subunit 2 isoform X1 [K12883]
  Nmd3 (111862306): 60S ribosomal export protein NMD3 isoform X1 [K07562]
  tsu (111863625): RNA-binding protein 8A [K12876]
  btz (111863193): protein CASC3 [K14323]
  111866422: eukaryotic initiation factor 4A-III [K13025; EC 5.6.2.7]
  Acn (111867997): apoptotic chromatin condensation inducer in the nucleus [K12875]
  Bin1 (111862118): histone deacetylase complex subunit SAP18 [K14324]
  111874602: RNA-binding protein with serine-rich domain 1-B isoform X2 [K14325]
  Pnn (111865783): pinin [K13114]
  Ref1 (111861515): THO complex subunit 4 [K12881]
  Upf1 (111874539): LOW QUALITY PROTEIN: regulator of nonsense transcripts 1 [K14326; EC 5.6.2.5, 5.6.2.3]
  Upf2 (111862309): regulator of nonsense transcripts 2 [K14327]
  111872938: myb-like protein X isoform X1 [K14328]
  111864076: nuclear RNA export factor 1 [K14284]
  111867789: nuclear RNA export factor 1 isoform X1 [K14284]
  111869845: nuclear RNA export factor 1 [K14284]
  Nxt1 (111862800): NTF2-related export protein [K14285]
  Hel25E (111869466): ATP-dependent RNA helicase WM6 [K12812; EC 5.6.2.7]
  Srrm1 (111863818): serine/arginine repetitive matrix protein 1 isoform X1 [K13171]
  Pym (111873898): partner of Y14 and mago isoform X1 [K14294]
  Hpr1 (111863499): THO complex subunit 1 isoform X1 [K12878]
  tho2 (111865757): THO complex subunit 2 [K12879]
  thoc5 (111862833): THO complex subunit 5 homolog [K13174]
  thoc6 (111874746): THO complex subunit 6 [K13175]
  thoc7 (111871317): THO complex subunit 7 homolog [K13176]
  tex (111873833): THO complex subunit 3 [K12880]

Name of this pathway: Nucleocytoplasmic transport - Cryptotermes secundus (drywood termite)
KEGG pathway csec03013
Class: Genetic Information Processing > Translation
